A KEGG organism pathway
Organism: Pseudomonas inefficax (Prokaryotes > Bacteria > other Gammaproteobacteria > Pseudomonas)
Genes are placed on KEGG's reference pathway by orthology. The organism may not use every step.
Only part of this genome's gene assignments is listed here.

Genes
- epsC (RIN61_12910): serine O-acetyltransferase EpsC [K00640; EC 2.3.1.30]
- RIN61_24890: serine acetyltransferase [K00640; EC 2.3.1.30]

Name of this pathway: Exopolysaccharide biosynthesis - Pseudomonas inefficax
KEGG pathway pix00543
Class: Metabolism > Glycan biosynthesis and metabolism
